L-homocysteine biosynthesis in Urbifossiella limnaea

Class: Amino-acid biosynthesis. Proteins placed by automatic annotation (unreviewed entries).

Sub-pathway: L-homocysteine from S-adenosyl-L-homocysteine
Step 1 of 1: adenosylhomocysteinase (EC 3.13.2.1). Genes: ahcY (ETAA1_05010, A0A517XM65)
  S-adenosyl-L-homocysteine + H2O = L-homocysteine + adenosine [RHEA:21708]
